A KEGG organism pathway
Organism: Bufo gargarizans (Asiatic toad) (Eukaryotes > Animals > Amphibians > Anura)
Projected from a reference pathway through KEGG orthologs, so not all of it need apply to this organism.

[Interactions and regulation (reference wiring, genes placed by orthology)]
  VWF group (VWF, THBS1, THBS4, COMP, THBS2, LAMC1, LAMB1, LAMA2, LAMA1, FN1, COL1A1, COL2A1, COL4A2, COL4A1, COL4A6, COL4A5, COL6A1, COL6A2, COL6A3, COL9A2, COL9A3, LAMA3, LAMA5, LAMA4, LAMB2, LAMB3, LAMB4, LAMC2, CHAD, RELN, VTN, TNR, TNC, TNXB, IBSP, 122937796 [COL6A], 122939368 [COL6A], 122935352 [COL9A], 122944030 [LAMB2], 122944126 [LAMB2], 122944155 [TN]) activates the complex of ITGB1 group (ITGB1, ITGB3, ITGB4, ITGB5, ITGB6, ITGB7, ITGB8) + ITGA2B group (ITGA2B, ITGA1, ITGA2, ITGA3, ITGA4, ITGA5, ITGA6, ITGAV, ITGA7, ITGA8, ITGA9, ITGA10, ITGA11).
  FLNA/FLNB/122943041 [FLNB] binds the complex of ITGB1 group + ITGA2B group.
  ZYX binds ACTN1/ACTN4 and ACTB/ACTG1.
  ACTN1/ACTN4 binds the complex of ITGB1 group + ITGA2B group.
  122922928 [VASP]/122923105 [VASP] binds the complex of ITGB1 group + ITGA2B group and ACTB/ACTG1.
  EMP2 binds ITGB1 group.
  ITGB1 group binds CAV1 group (CAV1, CAV2, CAV3, 122919509 [CAV2], 122919521 [CAV3]) and PRKCB/PRKCG/122923186 [PRKCA].
  ITGB1 group activates SRC/122922328 [SRC] and PTK2.
  CAV1 group activates FYN.
  FYN activates SHC2/SHC3/SHC4 by phosphorylation.
  SHC2/SHC3/SHC4 activates GRB2.
  GRB2 activates SOS1/SOS2.
  SOS1/SOS2 activates HRAS.
  HRAS activates PIK3CA group (PIK3CA, PIK3CD, PIK3CB, PIK3R1, PIK3R2) and RAF1.
  PIK3CA group is linked to ILK, PDPK1, AKT1/122946254 [AKT] and VAV3/VAV1/122923296 [VAV] via Phosphatidylinositol-3,4,5-trisphosphate.
  PDPK1 phosphorylates AKT1/122946254 [AKT].
  AKT1/122946254 [AKT] inhibits 122923432 [GSK3B] by phosphorylation.
  122923432 [GSK3B] inhibits CTNNB1 by phosphorylation.
  CTNNB1 induces expression of CCND1/CCND2/122926689 [CCND1].
  ILK binds PXN.
  ILK phosphorylates AKT1/122946254 [AKT].
  PXN binds the complex of ITGB1 group + ITGA2B group, VCL and PARVB group (PARVB, PARVG, PARVA, 122920260 [PARV]).
  PXN acts indirectly on ACTB/ACTG1.
  PARVB group binds the complex of ITGB1 group + ITGA2B group, ILK and ACTB/ACTG1.
  VCL binds ACTN1/ACTN4, TLN2/122922490 [TLN] and ACTB/ACTG1.
  TLN2/122922490 [TLN] binds the complex of ITGB1 group + ITGA2B group.
  VAV3/VAV1/122923296 [VAV] activates RAC2 group (RAC2, RAC3, 122944424 [RAC1], 122944817 [RAC1], 122944818 [RAC1]).
  RAC2 group activates PAK1 group (PAK1, PAK2, PAK3, PAK4, PAK5, 122922031 [PAK6]).
  RAC2 group acts indirectly on MAPK8/MAPK10 (phosphorylation).
  RAC2 group indirectly activates ACTB/ACTG1.
  PAK1 group phosphorylates RAF1 and MAP2K1.
  PAK1 group inhibits MYLK2 group (MYLK2, MYLK, MYLK4, MYLK3, 122940368 [MYLK]) by phosphorylation.
  MYLK2 group activates MYL2 group (MYL2, MYL7, MYL9, MYL10, 122937769 [MYL12]) by phosphorylation.
  MYL2 group activates ACTB/ACTG1.
  RAF1 phosphorylates MAP2K1.
  RAF1 inhibits BAD/122921928 [BAD] by phosphorylation.
  MAP2K1 phosphorylates MAPK1/122930454 [ERK].
  MAP2K1 inhibits BAD/122921928 [BAD] by phosphorylation.
  MAPK1/122930454 [ERK] phosphorylates ELK1 and BCL2.
  ELK1 induces expression of CCND1/CCND2/122926689 [CCND1] and BIRC2/XIAP.
  MAPK8/MAPK10 phosphorylates JUN.
  JUN induces expression of CCND1/CCND2/122926689 [CCND1].
  PRKCB/PRKCG/122923186 [PRKCA] activates PTK2 by phosphorylation.
  PTK2 activates PIK3CA group and GRB2.
  PTK2 phosphorylates SRC/122922328 [SRC], RASGRF1 and BCAR1.
  PTK2 activates SHC2/SHC3/SHC4 and PXN by phosphorylation.
  PTK2 acts indirectly on CAPN2.
  RASGRF1 activates 122929097 [RHOA] group (122929097 [RHOA], 122930262 [RHOA], 122923919 [RHOA], 122946509 [RHOA], 122934090 [RHOA]).
  122929097 [RHOA] group activates DIAPH1, ROCK1/122933631 [ROCK2] and PIP5K1B group (PIP5K1B, PIP5K1C, 122922211 [PIP5K], 122938158 [PIP5K]).
  ROCK1/122933631 [ROCK2] phosphorylates MYL2 group.
  ROCK1/122933631 [ROCK2] inhibits PPP1CC group (PPP1CC, PPP1CB, PPP1R12A, PPP1R12C, 122944949 [PPP1C], 122920592 [PPP1R12A]) by phosphorylation.
  PPP1CC group inhibits MYL2 group by dephosphorylation.
  DIAPH1 acts indirectly on ACTB/ACTG1.
  PIP5K1B group is linked to VCL and ACTB/ACTG1 via 1-Phosphatidyl-D-myo-inositol 4,5-bisphosphate.
  SRC/122922328 [SRC] phosphorylates ARHGAP35/ARHGAP5.
  ARHGAP35/ARHGAP5 inhibits 122929097 [RHOA] group.
  CAPN2 inhibits TLN2/122922490 [TLN].
  BCAR1 activates CRKL/CRK.
  CRKL/CRK activates DOCK1, RAPGEF1/122919953 [RAPGEF1] and PXN.
  RAPGEF1/122919953 [RAPGEF1] activates RAP1B/122930275 [RAP1A]/122930276 [RAP1A].
  RAP1B/122930275 [RAP1A]/122930276 [RAP1A] activates MAPK8/MAPK10 and BRAF.
  BRAF phosphorylates MAP2K1.
  DOCK1 activates RAC2 group.
  PTEN inhibits PTK2 by dephosphorylation.
  PTEN inhibits Phosphatidylinositol-3,4,5-trisphosphate by dephosphorylation.
  Phosphatidylinositol-3,4,5-trisphosphate activates ILK, PDPK1 and AKT1/122946254 [AKT].
  EGF group (EGF, PDGFA, PDGFB, VEGFA, VEGFD, VEGFC, PDGFC, PDGFD, IGF1, HGF) activates EGFR group (EGFR, PDGFRA, ERBB2, IGF1R, PDGFRB, FLT1, FLT4, KDR, MET, 122946033 [FLT1]).
  EGFR group activates SHC2/SHC3/SHC4, PTK2 and PIK3CA group.
  EMP1 binds EGFR group.

[Genes]
  COL1A1 (122940020): collagen alpha-1(I) chain [K06236]
  COL2A1 (122930405): collagen alpha-1(II) chain [K19719]
  COL4A2 (122930649): LOW QUALITY PROTEIN: collagen alpha-2(IV) chain [K06237]
  COL4A1 (122930650): collagen alpha-1(IV) chain [K06237]
  COL4A6 (122919426): collagen alpha-6(IV) chain isoform X1 [K06237]
  COL4A5 (122946309): collagen alpha-5(IV) chain isoform X1 [K06237]
  122937796: collagen alpha-6(VI) chain-like isoform X1 [K06238]
  COL6A1 (122944801): collagen alpha-1(VI) chain [K06238]
  COL6A2 (122945163): collagen alpha-2(VI) chain [K06238]
  COL6A3 (122945708): collagen alpha-3(VI) chain isoform X1 [K06238]
  122939368: collagen alpha-6(VI) chain-like [K06238]
  122935352: collagen alpha-1(IX) chain-like [K08131]
  COL9A2 (122931555): collagen alpha-2(IX) chain [K08131]
  COL9A3 (122941569): collagen alpha-3(IX) chain isoform X1 [K08131]
  LAMA2 (122935397): laminin subunit alpha-2 [K05637]
  LAMA1 (122938098): laminin subunit alpha-1 [K05637]
  LAMA3 (122939563): LOW QUALITY PROTEIN: laminin subunit alpha-3 [K06240]
  LAMA5 (122939996): LOW QUALITY PROTEIN: laminin subunit alpha-5 [K06240]
  LAMA4 (122934724): laminin subunit alpha-4 [K06241]
  LAMB1 (122927890): laminin subunit beta-1 [K05636]
  122944030: LOW QUALITY PROTEIN: laminin subunit beta-2-like [K06243]
  LAMB2 (122944031): laminin subunit beta-2 isoform X1 [K06243]
  122944126: laminin subunit beta-2-like [K06243]
  LAMB3 (122933367): laminin subunit beta-3 [K06244]
  LAMB4 (122925819): laminin subunit beta-4 [K06245]
  LAMC1 (122943241): laminin subunit gamma-1 [K05635]
  LAMC2 (122943242): laminin subunit gamma-2 [K06246]
  CHAD (122942486): chondroadherin isoform X1 [K06248]
  RELN (122927871): reelin isoform X1 [K06249; EC 3.4.21.-]
  THBS1 (122922235): thrombospondin-1 [K16857]
  THBS4 (122936138): thrombospondin-4 [K04659]
  COMP (122929708): cartilage oligomeric matrix protein [K04659]
  THBS2 (122933981): thrombospondin-2 [K04659]
  FN1 (122944776): LOW QUALITY PROTEIN: fibronectin [K05717]
  VTN (122930472): vitronectin [K06251]
  TNR (122943865): tenascin-R [K06252]
  122944155: LOW QUALITY PROTEIN: tenascin-like [K06252]
  TNC (122946086): tenascin isoform X1 [K06252]
  TNXB (122919566): tenascin-X [K06252]
  VWF (122928319): von Willebrand factor [K03900]
  IBSP (122925890): bone sialoprotein 2 [K06253]
  ITGA1 (122924791): integrin alpha-1 [K06480]
  ITGA2 (122924792): integrin alpha-2 [K06481]
  ITGA2B (122940098): integrin alpha-IIb [K06476]
  ITGA3 (122940317): integrin alpha-3 isoform X1 [K06482]
  ITGA4 (122944389): integrin alpha-4 [K06483]
  ITGA5 (122931413): integrin alpha-5 [K06484]
  ITGA6 (122944564): integrin alpha-6 isoform X1 [K06485]
  ITGA7 (122933339): integrin alpha-7 isoform X1 [K06583]
  ITGA8 (122937824): integrin alpha-8 [K06584]
  ITGA9 (122938035): integrin alpha-9 isoform X1 [K06585]
  ITGA10 (122921379): integrin alpha-10 [K06586]
  ITGA11 (122929534): integrin alpha-11 isoform X1 [K06587]
  ITGAV (122946190): integrin alpha-V [K06487]
  ITGB1 (122937735): integrin beta-1 isoform X1 [K05719]
  ITGB3 (122940129): integrin beta-3 [K06493]
  ITGB4 (122942615): integrin beta-4 isoform X1 [K06525]
  ITGB5 (122942561): integrin beta-5 [K06588]
  ITGB6 (122945583): integrin beta-6 [K06589]
  ITGB7 (122931006): integrin beta-7 [K06590]
  ITGB8 (122937964): integrin beta-8 [K06591]
  EMP2 (122944898): epithelial membrane protein 2 [K26256]
  PDGFA (122938815): platelet-derived growth factor subunit A isoform X1 [K04359]
  PDGFB (122943591): platelet-derived growth factor subunit B [K17386]
  PDGFC (122942494): platelet-derived growth factor C [K05450]
  PDGFD (122931035): platelet-derived growth factor D [K05450]
  EGF (122946843): pro-epidermal growth factor [K04357]
  IGF1 (122928101): insulin-like growth factor I isoform X1 [K05459]
  VEGFA (122923368): vascular endothelial growth factor A isoform X1 [K05448]
  VEGFD (122932382): vascular endothelial growth factor D [K05449]
  VEGFC (122940632): vascular endothelial growth factor C [K05449]
  HGF (122927846): hepatocyte growth factor isoform X1 [K05460]
  PDGFRA (122941740): platelet-derived growth factor receptor alpha isoform X1 [K04363; EC 2.7.10.1]
  PDGFRB (122928360): platelet-derived growth factor receptor beta [K05089; EC 2.7.10.1]
  IGF1R (122927524): insulin-like growth factor 1 receptor [K05087; EC 2.7.10.1]
  KDR (122941781): vascular endothelial growth factor receptor 2 [K05098; EC 2.7.10.1]
  EGFR (122939241): epidermal growth factor receptor [K04361; EC 2.7.10.1]
  FLT1 (122930927): vascular endothelial growth factor receptor 1 [K05096; EC 2.7.10.1]
  122946033: vascular endothelial growth factor receptor kdr-like [K05096; EC 2.7.10.1]
  FLT4 (122928355): vascular endothelial growth factor receptor 3 isoform X1 [K05097; EC 2.7.10.1]
  MET (122927947): hepatocyte growth factor receptor isoform X1 [K05099; EC 2.7.10.1]
  ERBB2 (122940045): receptor tyrosine-protein kinase erbB-2 [K05083; EC 2.7.10.1]
  EMP1 (122943711): epithelial membrane protein 1 [K26255]
  122922328: tyrosine-protein kinase Src-2 [K05704; EC 2.7.10.2]
  SRC (122940461): proto-oncogene tyrosine-protein kinase Src isoform X1 [K05704; EC 2.7.10.2]
  ARHGAP35 (122923868): rho GTPase-activating protein 35 [K05732]
  ARHGAP5 (122922025): rho GTPase-activating protein 5 [K13709]
  122929097: transforming protein RhoA-like [K04513]
  122930262: rho-related GTP-binding protein RhoC [K04513]
  122923919: transforming protein RhoA [K04513]
  122946509: transforming protein RhoA-like [K04513]
  122934090: rho-related GTP-binding protein RhoB-like [K04513]
  DIAPH1 (122928298): protein diaphanous homolog 1 isoform X1 [K05740]
  ROCK1 (122938923): rho-associated protein kinase 1 [K04514; EC 2.7.11.39]
  122933631: rho-associated protein kinase 2-like [K17388; EC 2.7.11.39]
  MYL2 (122934995): myosin regulatory light chain 2, ventricular/cardiac muscle isoform [K10351]
  MYL7 (122927385): myosin regulatory light chain 2, atrial isoform [K12754]
  MYL9 (122941730): myosin regulatory light polypeptide 9 [K12755]
  MYL10 (122922782): myosin regulatory light chain 10 [K12756]
  122937769: myosin regulatory light chain RLC-A [K12757]
  122944949: serine/threonine-protein phosphatase PP1-gamma catalytic subunit A-like [K06269; EC 3.1.3.16]
  PPP1CC (122924555): serine/threonine-protein phosphatase PP1-gamma catalytic subunit [K06269; EC 3.1.3.16]
  PPP1CB (122933978): serine/threonine-protein phosphatase PP1-beta catalytic subunit [K06269; EC 3.1.3.16]
  PPP1R12A (122927987): protein phosphatase 1 regulatory subunit 12A isoform X1 [K06270]
  122920592: protein phosphatase 1 regulatory subunit 12A-like isoform X1 [K06270]
  PPP1R12C (122928652): protein phosphatase 1 regulatory subunit 12C isoform X1 [K17457]
  MYLK2 (122941810): myosin light chain kinase 2, skeletal/cardiac muscle [K00907; EC 2.7.11.18]
  MYLK (122942078): myosin light chain kinase, smooth muscle [K00907; EC 2.7.11.18]
  MYLK4 (122939426): LOW QUALITY PROTEIN: myosin light chain kinase family member 4 [K00907; EC 2.7.11.18]
  122940368: myosin light chain kinase, smooth muscle-like isoform X1 [K00907; EC 2.7.11.18]
  MYLK3 (122920471): myosin light chain kinase 3 isoform X1 [K00907; EC 2.7.11.18]
  PIP5K1B (122922187): phosphatidylinositol 4-phosphate 5-kinase type-1 beta [K00889; EC 2.7.1.68]
  122922211: phosphatidylinositol 4-phosphate 5-kinase type-1 beta-like [K00889; EC 2.7.1.68]
  122938158: phosphatidylinositol 4-phosphate 5-kinase type-1 alpha-like isoform X1 [K00889; EC 2.7.1.68]
  PIP5K1C (122919579): phosphatidylinositol 4-phosphate 5-kinase type-1 gamma isoform X1 [K00889; EC 2.7.1.68]
  ACTB (122944482): actin, cytoplasmic 1 [K05692]
  ACTG1 (122939974): actin, cytoplasmic 2 [K05692]
  RASGRF1 (122929530): ras-specific guanine nucleotide-releasing factor 1 [K04349]
  CAPN2 (122934009): calpain-2 catalytic subunit [K03853; EC 3.4.22.53]
  ACTN1 (122921807): alpha-actinin-1 isoform X1 [K05699]
  ACTN4 (122946045): alpha-actinin-4 [K05699]
  122922490: talin-1 isoform X1 [K06271]
  TLN2 (122927709): talin-2 isoform X1 [K06271]
  FLNA (122919600): filamin-A isoform X1 [K04437]
  122943041: filamin-B-like [K27392]
  FLNB (122944052): filamin-B isoform X1 [K27392]
  PXN (122924392): paxillin isoform X1 [K05760]
  ILK (122932397): integrin-linked protein kinase [K06272; EC 2.7.11.1]
  ZYX (122939984): zyxin isoform X1 [K06273]
  122922928: vasodilator-stimulated phosphoprotein-like [K06274]
  122923105: vasodilator-stimulated phosphoprotein-like [K06274]
  VCL (122942597): vinculin isoform X1 [K05700]
  PARVB (122928338): beta-parvin isoform X1 [K06275]
  PARVG (122928340): gamma-parvin [K06275]
  122920260: alpha-parvin [K06275]
  PARVA (122920883): alpha-parvin [K06275]
  PDPK1 (122944762): 3-phosphoinositide-dependent protein kinase 1 [K06276; EC 2.7.11.1]
  AKT1 (122921719): RAC-alpha serine/threonine-protein kinase isoform X1 [K04456; EC 2.7.11.1]
  122946254: RAC-beta serine/threonine-protein kinase A [K04456; EC 2.7.11.1]
  122923432: glycogen synthase kinase-3 beta isoform X1 [K03083; EC 2.7.11.26]
  CTNNB1 (122937904): catenin beta-1 [K02105]
  122923186: protein kinase C alpha type isoform X1 [K02677; EC 2.7.11.13]
  PRKCB (122945749): protein kinase C beta type isoform X1 [K19662; EC 2.7.11.13]
  PRKCG (122926643): protein kinase C gamma type [K19663; EC 2.7.11.13]
  PTK2 (122937761): focal adhesion kinase 1 isoform X1 [K05725; EC 2.7.10.2]
  PIK3CA (122934155): phosphatidylinositol 4,5-bisphosphate 3-kinase catalytic subunit alpha isoform [K00922; EC 2.7.1.153]
  PIK3CD (122928806): phosphatidylinositol 4,5-bisphosphate 3-kinase catalytic subunit delta isoform [K00922; EC 2.7.1.153]
  PIK3CB (122934079): phosphatidylinositol 4,5-bisphosphate 3-kinase catalytic subunit beta isoform isoform X1 [K00922; EC 2.7.1.153]
  PIK3R1 (122924744): phosphatidylinositol 3-kinase regulatory subunit alpha isoform X1 [K02649]
  PIK3R2 (122946211): phosphatidylinositol 3-kinase regulatory subunit beta [K02649]
  PTEN (122941293): phosphatidylinositol 3,4,5-trisphosphate 3-phosphatase and dual-specificity protein phosphatase PTEN [K01110; EC 3.1.3.16, 3.1.3.48, 3.1.3.67]
  VAV3 (122943988): guanine nucleotide exchange factor VAV3 isoform X1 [K05730]
  122923296: guanine nucleotide exchange factor VAV2-like [K05730]
  VAV1 (122932157): proto-oncogene vav isoform X1 [K05730]
  122944424: ras-related C3 botulinum toxin substrate 1 isoform X1 [K04392]
  122944817: ras-related C3 botulinum toxin substrate 1 isoform X1 [K04392]
  122944818: ras-related C3 botulinum toxin substrate 1-like [K04392]
  RAC2 (122943080): ras-related C3 botulinum toxin substrate 2 [K07860]
  RAC3 (122940270): ras-related C3 botulinum toxin substrate 3 [K07861]
  PAK1 (122931346): serine/threonine-protein kinase PAK 1 [K04409; EC 2.7.11.1]
  PAK2 (122933991): serine/threonine-protein kinase PAK 2 isoform X1 [K04410; EC 2.7.11.1]
  PAK3 (122919698): serine/threonine-protein kinase PAK 3 [K05733; EC 2.7.11.1]
  PAK4 (122946242): serine/threonine-protein kinase PAK 4 isoform X1 [K05734; EC 2.7.11.1]
  PAK5 (122934429): serine/threonine-protein kinase PAK 5 isoform X1 [K05736; EC 2.7.11.1]
  122922031: serine/threonine-protein kinase PAK 6-like [K05735; EC 2.7.11.1]
  BCAR1 (122920389): breast cancer anti-estrogen resistance protein 1 [K05726]
  CRKL (122934259): crk-like protein [K04438]
  CRK (122922790): adapter molecule crk isoform X1 [K04438]
  DOCK1 (122939903): dedicator of cytokinesis protein 1 [K13708]
  RAPGEF1 (122946078): rap guanine nucleotide exchange factor 1 isoform X1 [K06277]
  122919953: LOW QUALITY PROTEIN: rap guanine nucleotide exchange factor 1-like [K06277]
  122930275: ras-related protein Rap-1A [K04353]
  122930276: ras-related protein Rap-1A-like [K04353]
  RAP1B (122928017): ras-related protein Rap-1b [K07836]
  MAPK8 (122942594): mitogen-activated protein kinase 8 isoform X1 [K04440; EC 2.7.11.24]
  MAPK10 (122926653): mitogen-activated protein kinase 10 isoform X1 [K04440; EC 2.7.11.24]
  JUN (122943208): transcription factor AP-1 [K04448]
  BRAF (122921602): serine/threonine-protein kinase B-raf isoform X1 [K04365; EC 2.7.11.1]
  CAV1 (122927948): caveolin-1 [K06278]
  CAV2 (122927949): caveolin-2 [K12958]
  122919509: caveolin-2-like [K12958]
  CAV3 (122943570): caveolin-3 [K12959]
  122919521: caveolin-3-like [K12959]
  FYN (122933715): tyrosine-protein kinase Fyn isoform X1 [K05703; EC 2.7.10.2]
  SHC2 (122930875): SHC-transforming protein 2 [K17447]
  SHC3 (122932862): SHC-transforming protein 3 [K17448]
  SHC4 (122927622): SHC-transforming protein 4 [K17449]
  GRB2 (122941198): growth factor receptor-bound protein 2 isoform X1 [K04364]
  SOS1 (122934359): son of sevenless homolog 1 [K03099]
  SOS2 (122922238): son of sevenless homolog 2 isoform X1 [K03099]
  HRAS (122920728): GTPase HRas isoform X1 [K02833]
  RAF1 (122943150): RAF proto-oncogene serine/threonine-protein kinase isoform X1 [K04366; EC 2.7.11.1]
  MAP2K1 (122929542): dual specificity mitogen-activated protein kinase kinase 1 [K04368; EC 2.7.12.2]
  122930454: mitogen-activated protein kinase 1 [K04371; EC 2.7.11.24]
  MAPK1 (122924457): mitogen-activated protein kinase 1 [K04371; EC 2.7.11.24]
  ELK1 (122946082): ETS domain-containing protein Elk-1 [K04375]
  CCND1 (122920343): G1/S-specific cyclin-D1 [K04503]
  122926689: G1/S-specific cyclin-D1-like [K04503]
  CCND2 (122928449): G1/S-specific cyclin-D2 isoform X1 [K10151]
  BIRC2 (122931187): baculoviral IAP repeat-containing protein 2 [K16060]
  XIAP (122946169): E3 ubiquitin-protein ligase XIAP [K04725; EC 2.3.2.27]
  122921928: bcl2-associated agonist of cell death-like [K02158]
  BAD (122920050): bcl2-associated agonist of cell death [K02158]
  BCL2 (122937918): apoptosis regulator Bcl-2 isoform X1 [K02161]

[Compounds on the reference map, across all species]
1-Phosphatidyl-D-myo-inositol 4,5-bisphosphate; Phosphatidylinositol-3,4,5-trisphosphate

This pathway is Focal adhesion - Bufo gargarizans (Asiatic toad).
KEGG pathway bgar04510
Class: Cellular Processes > Cellular community - eukaryotes

Cell-matrix adhesions play essential roles in important biological processes including cell motility, cell proliferation, cell differentiation, regulation of gene expression and cell survival. At the cell-extracellular matrix contact points, specialized structures are formed and termed focal adhesions, where bundles of actin filaments are anchored to transmembrane receptors of the integrin family through a multi-molecular complex of junctional plaque proteins. Some of the constituents of focal adhesions participate in the structural link between membrane receptors and the actin cytoskeleton, while others are signalling molecules, including different protein kinases and phosphatases, their substrates, and various adapter proteins. Integrin signaling is dependent upon the non-receptor tyrosine kinase activities of the FAK and src proteins as well as the adaptor protein functions of FAK, src and Shc to initiate downstream signaling events. These signalling events culminate in reorganization of the actin cytoskeleton; a prerequisite for changes in cell shape and motility, and gene expression. Similar morphological alterations and modulation of gene expression are initiated by the binding of growth factors to their respective receptors, emphasizing the considerable crosstalk between adhesion- and growth factor-mediated signalling.

[Related pathways]
  MAPK signaling pathway; Cytokine-cytokine receptor interaction; Phosphatidylinositol signaling system; Cell cycle; Wnt signaling pathway; ECM-receptor interaction; Regulation of actin cytoskeleton
